# Protein homeostasis > ubiquitin-proteasome system > N-degron pathways > Arg/N-degron pathway

Organism: Spirodela polyrhiza
Source: MapMan bin assignment (MapMan store resource 545)

Protein homeostasis > ubiquitin-proteasome system > N-degron pathways > Arg/N-degron pathway > N-terminal modification (7):
- spipo22g0044400
- spipo0g0142100
- spipo2g0005300
- spipo0g0076500
- spipo8g0034300
- spipo21g0019800
- spipo0g0128400

Protein homeostasis > ubiquitin-proteasome system > N-degron pathways > Arg/N-degron pathway > Arg/N-recognin activities (2):
- spipo16g0048600
- spipo23g0017300

Identifier: 19.2.1.2
Parent bin: Protein homeostasis > ubiquitin-proteasome system > N-degron pathways
Child terms with annotated genes: Protein homeostasis > ubiquitin-proteasome system > N-degron pathways > Arg/N-degron pathway > N-terminal modification (7); Protein homeostasis > ubiquitin-proteasome system > N-degron pathways > Arg/N-degron pathway > Arg/N-recognin activities (2)
